# Acarbose and validamycin biosynthesis - Methylobacterium fujisawaense
KEGG pathway mfuj00525
Organism: Methylobacterium fujisawaense (Prokaryotes > Bacteria > Alphaproteobacteria > Methylobacterium)
The steps and any description are KEGG's general ones. This genome's genes are matched to them by orthology.
Only part of this genome's gene assignments is listed here.
Class: Metabolism > Biosynthesis of other secondary metabolites

## Reactions
D-Glucose 1-phosphate => dTDP-glucose. dTTP + D-Glucose 1-phosphate <=> Diphosphate + dTDP-glucose (R02328, EC 2.7.7.24). Catalysed by glucose-1-phosphate thymidylyltransferase: rfbA (ABC766_03055), rfbA (ABC766_27930).
dTDP-glucose => dTDP-4-oxo-6-deoxy-D-glucose. dTDP-glucose <=> dTDP-4-oxo-6-deoxy-D-glucose + H2O (R06513, EC 4.2.1.46). Catalysed by dTDP-glucose 4,6-dehydratase: rfbB (ABC766_03045), rfbB (ABC766_27920).
